Path2Models BMID000000141759: N-Glycan biosynthesis
Organism: Dictyostelium discoideum AX4
25 reactions and 26 genes.
The model assigns no subsystems; reactions are grouped by the KEGG pathway of their KEGG reaction, so a group may be only a fragment of its pathway. Arrows are two-way because the pipeline did not curate directions.

reaction | equation | compartment | EC | gene rule | PMID
Dolichyl-diphosphate phosphohydrolase | H2O + Dolichyl diphosphate <-> 2 H(+) + Dolichyl phosphate + phosphate | intracellular | 3.6.1.43 | dolpp1 [DDB_G0274591] | -
GDPmannose:dolichyl-phosphate O-beta-D-mannosyltransferase | H(+) + GDP-alpha-D-mannose + Dolichyl phosphate <-> Dolichyl phosphate D-mannose + GDP(2-) | intracellular | 2.4.1.83 | dpm3 [DDB_G0277435] or dpm2-1 [DDB_G0272588] or dpm2-2 [DDB_G0273981] or dgtB [DDB_G0286519] | -
MNXR36298_i | Dolichyl phosphate + MNXM9273 <-> Dolichyl phosphate D-mannose + MNXM9265 | intracellular | 2.4.1.260 | alg12 [DDB_G0267884] | -
R06259_c | Dolichyl phosphate + MNXM9265 <-> Dolichyl phosphate D-mannose + MNXM9262 | intracellular | 2.4.1.259 | alg9 [DDB_G0279349] | -
R06258_c | Dolichyl phosphate + MNXM9262 <-> Dolichyl phosphate D-mannose + (alpha-D-Mannosyl)4-beta-D-mannosyl-diacetylchitobiosyldiphosphodolichol | intracellular | 2.4.1.258 | alg3 [DDB_G0268238] | -
R06261_c | Dolichyl phosphate D-mannose + MNXM9273 <-> (alpha-D-Mannosyl)8-beta-D-mannosyl-diacetylchitobiosyldiphosphodolichol + Dolichyl phosphate | intracellular | 2.4.1.261 | alg9 [DDB_G0279349] | -
R06262_c | Dolichyl phosphate + MNXM9336 <-> (alpha-D-Mannosyl)8-beta-D-mannosyl-diacetylchitobiosyldiphosphodolichol + Dolichyl beta-D-glucosyl phosphate | intracellular | 2.4.1.267 | alg6 [DDB_G0283841] | -
UDPglucose:dolichyl-phosphate beta-D-glucosyltransferase | UDP + Dolichyl beta-D-glucosyl phosphate <-> UDP-D-glucose(2-) + Dolichyl phosphate | intracellular | 2.4.1.117 | dgtA [DDB_G0288321] | -
CTP:dolichol O-phosphotransferase | 2 H(+) + CDP + Dolichyl phosphate <-> CTP(3-) + Dolichol | intracellular | 2.7.1.108 | DDB_G0285689 | -
dolichyl-phosphate phosphohydrolase | H2O + Dolichyl phosphate <-> phosphate + Dolichol | intracellular | 3.1.3.51 | DDB_G0285689 | -
R06264_c | Dolichyl phosphate + MNXM9308 <-> Dolichyl beta-D-glucosyl phosphate + MNXM9258 | intracellular | 2.4.1.-, 2.4.1.256 | alg10 [DDB_G0277817] | -
R06263_c | Dolichyl phosphate + MNXM9258 <-> Dolichyl beta-D-glucosyl phosphate + MNXM9336 | intracellular | 2.4.1.265 | alg8 [DDB_G0275261] | -
Dolichyl-beta-D-glucosyl-phosphate dolichylphosphohydrolase | H2O + Dolichyl beta-D-glucosyl phosphate <-> H(+) + D-glucopyranose + Dolichyl phosphate | intracellular | 3.1.4.48 | dgtA [DDB_G0288321] | -
MNXR16404_i | H2O + MNXM9298 <-> D-glucopyranose + MNXM9295 | intracellular | 3.2.1.84 | modA [DDB_G0269154] | -
MNXR16405_i | H2O + MNXM9295 <-> D-glucopyranose + MNXM6479 | intracellular | 3.2.1.84 | modA [DDB_G0269154] | -
R05982_c | 4 H2O + MNXM6479 <-> 4 D-mannopyranose + MNXM9328 | intracellular | 3.2.1.113 | DDB_G0268754 or DDB_G0284395 | -
R05983_c | UDP + MNXM9313 <-> UDP-N-acetyl-alpha-D-glucosamine(2-) + MNXM9328 | intracellular | 2.4.1.101 | gnt3 [DDB_G0288463] | -
UDP-N-acetyl-D-glucosamine:N-acetyl-D-glucosaminyl diphosphodolichol N-acetyl-D-glucosaminyltransferase | H(+) + UDP + N,N'-Diacetylchitobiosyldiphosphodolichol <-> UDP-N-acetyl-alpha-D-glucosamine(2-) + N-Acetyl-D-glucosaminyldiphosphodolichol | intracellular | 2.4.1.141 | ugt1 [DDB_G0290339] | -
MNXR16403_i | H2O + MNXM9288 <-> D-glucopyranose + MNXM9298 | intracellular | 3.2.1.106 | DDB_G0280145 | -
glycosyl transferase family 1 protein | GDP-alpha-D-mannose + MNXM9326 <-> GDP(2-) + (alpha-D-Mannosyl)4-beta-D-mannosyl-diacetylchitobiosyldiphosphodolichol | intracellular | 2.4.1.131 | alg11 [DDB_G0292118] | -
GDPmannose:glycolipid 1,3-alpha-D-mannosyltransferase | GDP(2-) + alpha-D-Mannosyl-beta-D-mannosyl-diacetylchitobiosyldiphosphodolichol <-> beta-D-Mannosyldiacetylchitobiosyldiphosphodolichol + GDP-alpha-D-mannose | intracellular | 2.4.1.132 | alg2 [DDB_G0272730] | -
GDPmannose:chitobiosyldiphosphodolichol beta-D-mannosyltransferase | GDP(2-) + beta-D-Mannosyldiacetylchitobiosyldiphosphodolichol <-> N,N'-Diacetylchitobiosyldiphosphodolichol + GDP-alpha-D-mannose | intracellular | 2.4.1.142 | alg1 [DDB_G0286011] | -
GDP-mannose:glycolipid 1,2-alpha-D-mannosyltransferase | GDP-alpha-D-mannose + MNXM9296 <-> GDP(2-) + MNXM9326 | intracellular | 2.4.1.131 | alg11 [DDB_G0292118] | -
GDP-D-mannose:D-Man-alpha-(1->3)-D-Man-beta-(1->4)-D-GlcNAc-beta-(1->4)-D-GlcNAc-diphosphodolichol alpha-6-mannosyltransferase | GDP(2-) + MNXM9296 <-> alpha-D-Mannosyl-beta-D-mannosyl-diacetylchitobiosyldiphosphodolichol + GDP-alpha-D-mannose | intracellular | 2.4.1.257 | alg2 [DDB_G0272730] | -
R05976_c | Dolichyl diphosphate + MNXM9288 <-> Protein asparagine + MNXM9308 | intracellular | 2.4.99.18 | stt3 [DDB_G0285159] or ost2 [DDB_G0291049] or wbp1 [DDB_G0291780] or ost1 [DDB_G0293224] | -